Ubiquinone and other terpenoid-quinone biosynthesis - Helicobacter ailurogastricus
KEGG pathway hail00130
Organism: Helicobacter ailurogastricus (Prokaryotes > Bacteria > Campylobacterota > Helicobacter)
Projected from a reference pathway through KEGG orthologs, so not all of it need apply to this organism.
Class: Metabolism > Metabolism of cofactors and vitamins

[Menaquinone biosynthesis, modified futalosine pathway (module M00931, complete in this genome)]
1) Chorismate => 3-[(1-Carboxyvinyl)oxy]benzoate. Chorismate <=> 3-[(1-Carboxyvinyl)oxy]benzoate + H2O (R10666, EC 4.2.1.151). Catalysed by chorismate dehydratase: mqnA (ASB7_04810).
2) 3-[(1-Carboxyvinyl)oxy]benzoate => 6-Amino-6-deoxyfutalosine. S-Adenosyl-L-methionine + 3-[(1-Carboxyvinyl)oxy]benzoate + H2O <=> 6-Amino-6-deoxyfutalosine + L-Methionine + HCO3- (R10667, EC 2.5.1.120). Catalysed by aminodeoxyfutalosine synthase: mqnE (ASB7_03860).
3) 6-Amino-6-deoxyfutalosine => Dehypoxanthine futalosine. 6-Amino-6-deoxyfutalosine + H2O <=> Dehypoxanthine futalosine + Adenine (R10668, EC 3.2.2.30). Catalysed by adenosylhomocysteine/aminodeoxyfutalosine nucleosidase: mtnN (ASB7_00480).
4) Dehypoxanthine futalosine => Cyclic dehypoxanthine futalosine. Dehypoxanthine futalosine + S-Adenosyl-L-methionine <=> Cyclic dehypoxanthine futalosine + 5'-Deoxyadenosine + L-Methionine (R08588, EC 1.21.98.1). Catalysed by cyclic dehypoxanthinyl futalosine synthase: mqnC (ASB7_03880).
5) Cyclic dehypoxanthine futalosine => 1,4-Dihydroxy-6-naphthoate. Cyclic dehypoxanthine futalosine <=> 1,4-Dihydroxy-6-naphthoate + Glycerone (R08589, EC 4.1.99.29). Catalysed by 5,8-dihydroxy-2-naphthoate synthase: mqnD (ASB7_03790).

[Further reactions]
4-Hydroxybenzoate + all-trans-Polyprenyl diphosphate => 4-Hydroxy-3-polyprenylbenzoate. all-trans-Polyprenyl diphosphate + 4-Hydroxybenzoate <=> 4-Hydroxy-3-polyprenylbenzoate + Diphosphate (R05000, EC 2.5.1.39). Catalysed by 4-hydroxybenzoate polyprenyltransferase: ASB7_06400.
2-Methoxy-6-all-trans-polyprenyl-1,4-benzoquinol => 5-Methoxy-2-methyl-3-(all-trans-polyprenyl)benzene-1,4-diol. S-Adenosyl-L-methionine + 2-Methoxy-6-all-trans-polyprenyl-1,4-benzoquinol <=> S-Adenosyl-L-homocysteine + 5-Methoxy-2-methyl-3-(all-trans-polyprenyl)benzene-1,4-diol (R09737, EC 2.1.1.201). Catalysed by demethylmenaquinone methyltransferase / 2-methoxy-6-polyprenyl-1,4-benzoquinol methylase: ubiE (ASB7_14160).
Demethylmenaquinol => Menaquinol. Demethylmenaquinol + S-Adenosyl-L-methionine <=> Menaquinol + S-Adenosyl-L-homocysteine (R09736, EC 2.1.1.163). Catalysed by demethylmenaquinone methyltransferase / 2-methoxy-6-polyprenyl-1,4-benzoquinol methylase: ubiE.
4-Hydroxy-3-polyprenylbenzoate => 2-Polyprenylphenol. 2-Polyprenylphenol + CO2 <=> 4-Hydroxy-3-polyprenylbenzoate (R04985, EC 4.1.1.98). Catalysed by 4-hydroxy-3-polyprenylbenzoate decarboxylase: ASB7_08270; flavin prenyltransferase: ubiX (ASB7_14220).
6-Amino-6-deoxyfutalosine => Futalosine. 6-Amino-6-deoxyfutalosine + H2O <=> Futalosine + Ammonia (R10695, EC 3.5.4.40). Catalysed by aminodeoxyfutalosine deaminase: ASB7_03130.
2-Polyprenyl-6-methoxy-1,4-benzoquinone + S-Adenosyl-L-methionine <=> 2-Polyprenyl-3-methyl-6-methoxy-1,4-benzoquinone + S-Adenosyl-L-homocysteine (R08774). Catalysed by demethylmenaquinone methyltransferase / 2-methoxy-6-polyprenyl-1,4-benzoquinol methylase: ubiE.

[Modules complete in this genome]
Menaquinone biosynthesis, modified futalosine pathway (M00931)
